# Pseudomonas phage Lu11

Carbohydrate-active enzymes of this genome, by CAZy family (locus or protein name [GenBank protein]).
Taxonomy ID: 1161927
Lineage: Viruses; Duplodnaviria; Heunggongvirae; Uroviricota; Caudoviricetes; unclassified Caudoviricetes
GlycosylTransferases (GT) in 1 proteins; Carbohydrate-Binding Modules (CBM) in 1 proteins

GT2
  Lu11_0074 [AFH14606.1]
CBM50
  Lu11_0113 [AFH14645.1]